Tetrahydrofolylpolyglutamate biosynthesis in Trichoderma harzianum CBS 226.95

Class: Cofactor biosynthesis. Proteins placed by automatic annotation (unreviewed entries).

Member: tetrahydrofolate synthase (EC 6.3.2.17). Genes: M431DRAFT_84959 (A0A2T4ADJ9), M431DRAFT_85385 (A0A2T4ADS2)
  (6S)-5,6,7,8-tetrahydrofolyl-(gamma-L-Glu)(n) + L-glutamate + ATP = (6S)-5,6,7,8-tetrahydrofolyl-(gamma-L-Glu)(n+1) + ADP + phosphate + H(+) [RHEA:10580]
Other members. Genes: M431DRAFT_507987 (A0A2T4ABX6)
